Lipoprotein biosynthesis (diacylglyceryl transfer) in Oleiagrimonas citrea

Class: Protein modification. Proteins placed by automatic annotation (unreviewed entries).

Member: phosphatidylglycerol--prolipoprotein diacylglyceryl transferase (EC 2.5.1.145). Genes: lgt (HF690_11865, A0A846ZNP9)
  L-cysteinyl-[prolipoprotein] + a 1,2-diacyl-sn-glycero-3-phospho-(1'-sn-glycerol) = an S-1,2-diacyl-sn-glyceryl-L-cysteinyl-[prolipoprotein] + sn-glycerol 1-phosphate + H(+) [RHEA:56712]
